A KEGG organism pathway
Organism: Thermaerobacillus caldiproteolyticus (Prokaryotes > Bacteria > Bacilli > Thermaerobacillus)
Projected from a reference pathway through KEGG orthologs, so not all of it need apply to this organism.

Reactions
- L-Tyrosine <=> 3-(4-Hydroxyphenyl)pyruvate. L-Tyrosine + 2-Oxoglutarate <=> 3-(4-Hydroxyphenyl)pyruvate + L-Glutamate (R00734, EC 2.6.1.1, 2.6.1.9). Catalysed by aspartate aminotransferase: ISX45_08825; histidinol-phosphate aminotransferase: ISX45_08960.
- Prephenate => 3-(4-Hydroxyphenyl)pyruvate. Prephenate + NAD+ <=> 3-(4-Hydroxyphenyl)pyruvate + CO2 + NADH + H+ (R01728, EC 1.3.1.12). Catalysed by prephenate dehydrogenase: ISX45_08955.

This pathway is Novobiocin biosynthesis - Thermaerobacillus caldiproteolyticus.
KEGG pathway acai00401
Class: Metabolism > Biosynthesis of other secondary metabolites
